Propanoate metabolism - Pempheris klunzingeri
KEGG pathway pklu00640
Organism: Pempheris klunzingeri (Eukaryotes > Animals > Fishes > other Teleostei)
The steps and any description are KEGG's general ones. This genome's genes are matched to them by orthology.
Only part of this genome's gene assignments is listed here.
Class: Metabolism > Carbohydrate metabolism

Malonate semialdehyde pathway, propanoyl-CoA => acetyl-CoA (module M00013, partly present):
Step 1: Propanoyl-CoA <=> Propenoyl-CoA. Electron-transferring flavoprotein + Propanoyl-CoA <=> Reduced electron-transferring flavoprotein + Propenoyl-CoA (R04432, EC 1.3.8.1). Catalysed by butyryl-CoA dehydrogenase: acads (139218441). Alternatively: Propanoyl-CoA + Oxygen <=> Propenoyl-CoA + Hydrogen peroxide (R12356, EC 1.3.3.6). Catalysed by acyl-CoA oxidase: acox3 (139222538), acox1 (139225675).
Step 2: Propenoyl-CoA <=> 3-Hydroxypropionyl-CoA. 3-Hydroxypropionyl-CoA <=> Propenoyl-CoA + H2O (R03045, EC 4.2.1.17). Catalysed by enoyl-CoA hydratase: echs1 (139210788); enoyl-CoA hydratase / 3-hydroxyacyl-CoA dehydrogenase / 3,2-trans-enoyl-CoA isomerase: ehhadh (139208869); enoyl-CoA hydratase / long-chain 3-hydroxyacyl-CoA dehydrogenase: hadhab (139212008).
Step 3: 3-Hydroxypropionyl-CoA => 3-Hydroxypropanoate. 3-Hydroxypropanoate + CoA <=> 3-Hydroxypropionyl-CoA + H2O (R03158, EC 3.1.2.4). Catalysed by 3-hydroxyisobutyryl-CoA hydrolase: hibch (139208041).
Step 4: 3-Hydroxypropanoate <=> 3-Oxopropanoate. Reaction R01608.
Step 5: 3-Oxopropanoate => Acetyl-CoA. Reaction R00705 or R00706.

Propanoyl-CoA metabolism, propanoyl-CoA => succinyl-CoA (module M00741, partly present):
Step 1: Propanoyl-CoA => (S)-Methylmalonyl-CoA. ATP + Propanoyl-CoA + HCO3- <=> ADP + Orthophosphate + (S)-Methylmalonyl-CoA (R01859, EC 6.4.1.3). Catalysed by propionyl-CoA carboxylase alpha subunit: pcca (139210634); propionyl-CoA carboxylase beta subunit: pccb (139212350).
Step 2: (S)-Methylmalonyl-CoA <=> (R)-Methylmalonyl-CoA. Reaction R02765.
Step 3: (R)-Methylmalonyl-CoA <=> Succinyl-CoA (R00833, EC 5.4.99.2). Catalysed by methylmalonyl-CoA mutase: mmut (139218239).

Further reactions:
  Propanoyl-CoA <=> Propionyladenylate. Propionyladenylate + CoA <=> AMP + Propanoyl-CoA (R00926, EC 6.2.1.1, 6.2.1.17). Catalysed by acetyl-CoA synthetase: acss2 (139209533), acss1 (139211314), acss2l (139214022), 139217670; propionyl-CoA synthetase: acss3 (139221548).
  Propionyladenylate <=> Propanoate. ATP + Propanoate <=> Diphosphate + Propionyladenylate (R01354, EC 6.2.1.1, 6.2.1.17). Catalysed by acetyl-CoA synthetase: acss2, acss1, acss2l, 139217670; propionyl-CoA synthetase: acss3.
  Thiamin diphosphate + 2-Oxobutanoate => 2-(alpha-Hydroxypropyl)thiamine diphosphate. 2-Oxobutanoate + Thiamin diphosphate <=> 2-(alpha-Hydroxypropyl)thiamine diphosphate + CO2 (R10996, EC 1.2.4.4). Catalysed by 2-oxoisovalerate dehydrogenase E1 component subunit alpha: bckdha (139200568); 2-oxoisovalerate dehydrogenase E1 component subunit beta: bckdhb (139205125).
  2-(alpha-Hydroxypropyl)thiamine diphosphate + Enzyme N6-(lipoyl)lysine <=> Enzyme N6-(S-propyldihydrolipoyl)lysine + Thiamin diphosphate (R10997, EC 1.2.4.4). Catalysed by 2-oxoisovalerate dehydrogenase E1 component subunit alpha: bckdha; 2-oxoisovalerate dehydrogenase E1 component subunit beta: bckdhb.
  Enzyme N6-(S-propyldihydrolipoyl)lysine => Enzyme N6-(dihydrolipoyl)lysine + Propanoyl-CoA. Propanoyl-CoA + Enzyme N6-(dihydrolipoyl)lysine <=> CoA + Enzyme N6-(S-propyldihydrolipoyl)lysine (R10998, EC 2.3.1.168). Catalysed by 2-oxoisovalerate dehydrogenase E2 component (dihydrolipoyl transacylase): dbt (139203157).
  Enzyme N6-(dihydrolipoyl)lysine => Enzyme N6-(lipoyl)lysine. Enzyme N6-(dihydrolipoyl)lysine + NAD+ <=> Enzyme N6-(lipoyl)lysine + NADH + H+ (R07618, EC 1.8.1.4). Catalysed by dihydrolipoyl dehydrogenase: dldh (139201743).
  beta-Alanine <=> 3-Oxopropanoate. beta-Alanine + 2-Oxoglutarate <=> 3-Oxopropanoate + L-Glutamate (R00908, EC 2.6.1.19). Catalysed by 4-aminobutyrate aminotransferase / (S)-3-amino-2-methylpropionate transaminase: abat (139216466).
  Acetyl-CoA => Malonyl-CoA. ATP + Acetyl-CoA + HCO3- <=> ADP + Orthophosphate + Malonyl-CoA (R00742, EC 6.4.1.2). Catalysed by acetyl-CoA carboxylase / biotin carboxylase 2: acacb (139203920); acetyl-CoA carboxylase / biotin carboxylase 1: acaca (139213282).
  Malonyl-CoA => Acetyl-CoA. Malonyl-CoA <=> Acetyl-CoA + CO2 (R00233, EC 4.1.1.9). Catalysed by malonyl-CoA decarboxylase: mlycd (139201371).
  (S)-Methylmalonyl-CoA => Propanoyl-CoA. (S)-Methylmalonyl-CoA <=> Propanoyl-CoA + CO2 (R00923, EC 4.1.1.-). Catalysed by ethylmalonyl-CoA/methylmalonyl-CoA decarboxylase: echdc1 (139205484).
  Succinate <=> Succinyl-CoA. GTP + Succinate + CoA <=> GDP + Orthophosphate + Succinyl-CoA (R00432, EC 6.2.1.4). Catalysed by succinyl-CoA synthetase alpha subunit: suclg1 (139198578), 139225257; succinyl-CoA synthetase beta subunit: sucla2 (139208795), suclg2 (139211884).
  2-Hydroxybutanoic acid <=> 2-Oxobutanoate. 2-Hydroxybutanoic acid + NAD+ <=> 2-Oxobutanoate + NADH + H+ (R01000, EC 1.1.1.27). Catalysed by L-lactate dehydrogenase: ldha (139200911), ldhbb (139200987), ldhba (139221630).
